Lipids in Amycolatopsis xylanica CPCC 202699
Subsystem of EMBL GEMs Amycolatopsis xylanica CPCC 202699, a genome-scale metabolic model of Amycolatopsis xylanica CPCC 202699. It holds 6 reactions and 6 genes.
The model file names no subsystems; reactions are grouped by the subsystem or pathway that their identifiers have in BiGG, VMH, KEGG or MetaCyc, so a group may be only a fragment of its pathway.

- Acetyl-CoA + Decanoyl CoA <-> 3-Oxododecanoyl-CoA + CoA in the cytosol. Acetyl CoA C acyltransferase  decanoyl CoA (EC 2.3.1.16), encoded by WP_091289951.1.
- Acetyl-CoA + Dodecanoyl CoA n C120CoA <-> 3-Oxotetradecanoyl-CoA + CoA in the cytosol. Acetyl CoA C acyltransferase  dodecanoyl CoA, encoded by WP_091289951.1.
- O2 + 2 2-Methylbutanoyl-CoA -> 2 H2O + 2 Trans-2-Methylbut-2-enoyl-CoA in the cytosol. Acyl CoA dehydrogenase  2 methylbutnoyl CoA (EC 1.3.99.2), encoded by WP_091288100.1 or WP_091289667.1.
- NAD+ + Decanoyl CoA <-> Trans-Dec-2-enoyl-CoA + H+ + NADH in the cytosol. Acyl CoA dehydrogenase  decanoyl CoA (EC 1.1.1, 1.3.99.3), encoded by WP_091287998.1 or WP_091289667.1.
- NAD+ + Dodecanoyl CoA n C120CoA <-> H+ + NADH + Trans Dodec 2 enoyl CoA in the cytosol. Acyl CoA dehydrogenase  dodecanoyl CoA, encoded by WP_091287998.1 or WP_091289667.1.
- Acetyl-CoA + 17 H+ + 6 Malonyl-CoA + 12 NADPH -> 6 CO2 + 7 CoA + 5 H2O + 12 NADP+ + Tetradecanoate (n-C14:0) in the cytosol. B-ketoacyl synthetase (n-C14:0) (EC 2.3.1.41), encoded by WP_091298654.1 and WP_091299516.1.

Genes: WP_091289951.1, WP_091288100.1, WP_091289667.1, WP_091287998.1, WP_091298654.1, WP_091299516.1